DNA replication - Erwinia rhapontici
KEGG pathway erp03030
Organism: Erwinia rhapontici (Prokaryotes > Bacteria > Enterobacteria > Erwinia)
The steps and any description are KEGG's general ones. This genome's genes are matched to them by orthology.
Class: Genetic Information Processing > Replication and repair

[Genes]
  ligA (LJN55_16825): DNA ligase (NAD+) [K01972; EC 6.5.1.2]
  dnaB (LJN55_21480): replicative DNA helicase [K02314; EC 5.6.2.3]
  dnaG (LJN55_03125): DNA primase [K02316; EC 2.7.7.101]
  polA (LJN55_23075): DNA polymerase I [K02335; EC 2.7.7.7]
  dnaE (LJN55_18785): DNA polymerase III subunit alpha [K02337; EC 2.7.7.7]
  dnaN (LJN55_00010): DNA polymerase III subunit beta [K02338; EC 2.7.7.7]
  holA (LJN55_06125): DNA polymerase III subunit delta [K02340; EC 2.7.7.7]
  holB (LJN55_08400): DNA polymerase III subunit delta' [K02341; EC 2.7.7.7]
  dnaQ (LJN55_04385): DNA polymerase III subunit epsilon [K02342; EC 2.7.7.7]
  dnaX (LJN55_05340): DNA polymerase III subunit gamma/tau [K02343; EC 2.7.7.7]
  LJN55_13270: DNA polymerase III subunit theta [K02345; EC 2.7.7.7]
  ssb1 (LJN55_21435): single-strand DNA-binding protein [K03111]
  rnhA (LJN55_04380): ribonuclease HI [K03469; EC 3.1.26.4]
  rnhB (LJN55_18790): ribonuclease HII [K03470; EC 3.1.26.4]
